Organism: Malaciobacter halophilus. Proteins placed by automatic annotation (unreviewed entries).

Member: acyl phosphate:glycerol-3-phosphate acyltransferase (EC 2.3.1.275). Genes: plsY (CP960_05080, A0A2N1J3V9)
  an acyl phosphate + sn-glycerol 3-phosphate = a 1-acyl-sn-glycero-3-phosphate + phosphate [RHEA:34075]
Member: phosphate acyltransferase (EC 2.3.1.274). Genes: plsX (CP960_00525, A0A2N1J6S5)
  a fatty acyl-[ACP] + phosphate = an acyl phosphate + holo-[ACP] [RHEA:42292]

Pathway: phospholipid metabolism (lipid metabolism) in Malaciobacter halophilus.
